One subsystem of Vibrio-natriegens-ATCC_14048-LB (27410/27410-2020-group-project-group-7_vibrio-natriegens), a genome-scale metabolic model of Vibrio natriegens NBRC 15636 = ATCC 14048 = DSM 759: 170 reactions and 175 genes.
The model file names no subsystems; reactions are grouped by the subsystem or pathway that their identifiers have in BiGG, VMH, KEGG or MetaCyc, so a group may be only a fragment of its pathway.

1. 4-amino-4-deoxychorismate synthase, EC 2.6.1.85
   Chorismate + L-Glutamine → 4-amino-4-deoxychorismate + L-Glutamate  (cytosol)
   Genes: WP_014233193.1 or WP_020335521.1 or (WP_014233193.1 and WP_020335521.1)

2. 4-aminobenzoate synthase, EC 4.1.3.38
   4-amino-4-deoxychorismate → 4-Aminobenzoate + H+ + Pyruvate  (cytosol)
   Genes: WP_020335636.1 or WP_024372812.1

3. Dihydropteroate synthase, EC 2.5.1.15
   4-Aminobenzoate + 6-hydroxymethyl-dihydropterin pyrophosphate → Dihydropteroate + Diphosphate  (cytosol)
   Genes: WP_020333908.1

4. Dihydrofolate synthase, EC 6.3.2.17
   ATP + Dihydropteroate + L-Glutamate → ADP + 7,8-Dihydrofolate + H+ + Phosphate  (cytosol)
   Genes: WP_020334565.1

5. Dihydrofolate reductase, EC 1.5.1.3
   7,8-Dihydrofolate + H+ + NADPH ⇌ NADP+ + 5,6,7,8-Tetrahydrofolate  (cytosol)
   Genes: WP_014230714.1

6. 1-deoxy-D-xylulose 5-phosphate synthase, EC 2.2.1.7
   Glyceraldehyde 3-phosphate + H+ + Pyruvate → CO2 + 1-deoxy-D-xylulose 5-phosphate  (cytosol)
   Genes: WP_014231016.1

7. 1-deoxy-D-xylulose reductoisomerase, EC 1.1.1.267
   1-deoxy-D-xylulose 5-phosphate + H+ + NADPH → 2-C-methyl-D-erythritol 4-phosphate + NADP+  (cytosol)
   Genes: WP_020335145.1

8. 2-C-methyl-D-erythritol 4-phosphate cytidylyltransferase, EC 2.7.7.60
   2-C-methyl-D-erythritol 4-phosphate + CTP + H+ → 4-(cytidine 5'-diphospho)-2-C-methyl-D-erythritol + Diphosphate  (cytosol)
   Genes: WP_020333970.1

9. 4-(cytidine 5'-diphospho)-2-C-methyl-D-erythritol kinase, EC 2.7.1.148
   4-(cytidine 5'-diphospho)-2-C-methyl-D-erythritol + ATP → 2-phospho-4-(cytidine 5'-diphospho)-2-C-methyl-D-erythritol + ADP + H+  (cytosol)
   Genes: WP_020333321.1

10. 2-C-methyl-D-erythritol 2,4-cyclodiphosphate synthase, EC 4.6.1.12
   2-phospho-4-(cytidine 5'-diphospho)-2-C-methyl-D-erythritol → 2-C-methyl-D-erythritol 2,4-cyclodiphosphate + CMP  (cytosol)
   Genes: WP_014232982.1

11. 2C-methyl-D-erythritol 2,4 cyclodiphosphate dehydratase
   2-C-methyl-D-erythritol 2,4-cyclodiphosphate + NADH → 1-hydroxy-2-methyl-2-(E)-butenyl 4-diphosphate + H2O + NAD+  (cytosol)
   Genes: WP_014230940.1 or WP_014233608.1

12. 1-hydroxy-2-methyl-2-(E)-butenyl 4-diphosphate reductase (dmpp), EC 1.17.1.2
   H+ + 1-hydroxy-2-methyl-2-(E)-butenyl 4-diphosphate + NADH → Dimethylallyl diphosphate + H2O + NAD+  (cytosol)
   Genes: WP_014232467.1 or WP_020335931.1

13. Dimethylallyltranstransferase, EC 2.5.1.1
   Dimethylallyl diphosphate + Isopentenyl diphosphate → Geranyl diphosphate + Diphosphate  (cytosol)
   Genes: WP_014231017.1

14. Geranyltranstransferase, EC 2.5.1.10
   Geranyl diphosphate + Isopentenyl diphosphate → Farnesyl diphosphate + Diphosphate  (cytosol)
   Genes: WP_014231017.1

15. Heme O synthase, EC 2.5.1.-
   Farnesyl diphosphate + H2O + Protoheme → Heme O + Diphosphate  (cytosol)
   Genes: WP_014234638.1 or WP_020336008.1

16. Octaprenyl pyrophosphate synthase, EC 2.5.1.90
   Farnesyl diphosphate + 5 Isopentenyl diphosphate → All-trans-Octaprenyl diphosphate + 5 Diphosphate  (cytosol)
   Genes: WP_014230710.1

17. 1,4-dihydroxy-2-naphthoate octaprenyltransferase
   1,4-Dihydroxy-2-naphthoate + All-trans-Octaprenyl diphosphate → 2-Demethylmenaquinone 8 + CO2 + H+ + Diphosphate  (cytosol)
   Genes: WP_020335798.1

18. S-adenosylmethione:2-demethylmenaquinone methyltransferase
   2-Demethylmenaquinone 8 + S-Adenosyl-L-methionine → S-Adenosyl-L-homocysteine + H+ + Menaquinone 8  (cytosol)
   Genes: WP_014230498.1 or WP_014230655.1 or WP_014235069.1

19. L-aspartate oxidase
   L-Aspartate + Menaquinone 8 → H+ + Iminoaspartate + Menaquinol 8  (cytosol)
   Genes: WP_014233002.1

20. Quinolinate synthase, EC 2.5.1.72
   Dihydroxyacetone phosphate + Iminoaspartate → 2 H2O + Phosphate + Quinolinate  (cytosol)
   Genes: WP_020332896.1

21. Nicotinate-nucleotide diphosphorylase (carboxylating), EC 2.4.2.19
   2 H+ + 5-Phospho-alpha-D-ribose 1-diphosphate + Quinolinate → CO2 + Nicotinate D-ribonucleotide + Diphosphate  (cytosol)
   Genes: WP_020333946.1

22. 1,4-dihydroxy-2-naphthoate octaprenyltransferase, EC 2.5.1.74
   1,4-Dihydroxy-2-naphthoate + H+ + All-trans-Octaprenyl diphosphate → 2-Demethylmenaquinol 8 + CO2 + Diphosphate  (cytosol)
   Genes: WP_014230700.1 or WP_020335798.1

23. S-adenosylmethione:2-demthylmenaquinole methyltransferase (menaquinone 8), EC 2.1.1.163
   2-Demethylmenaquinol 8 + S-Adenosyl-L-methionine → S-Adenosyl-L-homocysteine + H+ + Menaquinol 8  (cytosol)
   Genes: WP_014230498.1

24. Hydroxybenzoate octaprenyltransferase, EC 2.5.1.39
   4-Hydroxybenzoate + All-trans-Octaprenyl diphosphate → 3-Octaprenyl-4-hydroxybenzoate + Diphosphate  (cytosol)
   Genes: WP_020334037.1

25. Octaprenyl-hydroxybenzoate decarboxylase, EC 4.1.1.98
   3-Octaprenyl-4-hydroxybenzoate + H+ → 2-Octaprenylphenol + CO2  (cytosol)
   Genes: WP_020333380.1

26. 2-Octaprenylphenol hydroxylase
   2-Octaprenylphenol + 0.5 O2 → 2-Octaprenyl-6-hydroxyphenol  (cytosol)
   Genes: WP_020336278.1

27. Undecaprenyl diphosphate synthase, EC 2.5.1, 2.5.1.31, 2.5.1.
   Farnesyl diphosphate + 8 Isopentenyl diphosphate → 8 Diphosphate + Undecaprenyl diphosphate  (cytosol)
   Genes: WP_014232761.1

28. Isopentenyl-diphosphate D-isomerase, EC 5.3.3.2
   Isopentenyl diphosphate ⇌ Dimethylallyl diphosphate  (cytosol)
   Genes: WP_020334385.1

29. 1-hydroxy-2-methyl-2-(E)-butenyl 4-diphosphate reductase (ipdp), EC 1.17.1.2
   H+ + 1-hydroxy-2-methyl-2-(E)-butenyl 4-diphosphate + NADH → H2O + Isopentenyl diphosphate + NAD+  (cytosol)
   Genes: WP_014232467.1 or WP_020335931.1

30. 2C-methyl-D-erythritol 2,4 cyclodiphosphate dehydratase
   2-C-methyl-D-erythritol 2,4-cyclodiphosphate + 2 Flavodoxin reduced + H+ → 2 Flavodoxin semi oxidized + 1-hydroxy-2-methyl-2-(E)-butenyl 4-diphosphate + H2O  (cytosol)
   Genes: (WP_014230845.1 and WP_014230940.1) or (WP_014230940.1 and WP_014231139.1)

31. Pyridoxine 5'-phosphate synthase
   1-deoxy-D-xylulose 5-phosphate + NAD+ + O-Phospho-4-hydroxy-L-threonine → CO2 + H+ + 2 H2O + NADH + Pyridoxine 5'-phosphate + Phosphate  (cytosol)
   Genes: WP_020335840.1 or (WP_020333976.1 and WP_020335840.1)

32. Pyridoxine 5'-phosphate oxidase, EC 1.4.3.5
   O2 + Pyridoxine 5'-phosphate → Hydrogen peroxide + Pyridoxal 5'-phosphate  (cytosol)
   Genes: WP_014235106.1 or WP_020334188.1

33. D-alanine transaminase
   D-Alanine + Pyridoxal 5'-phosphate → Pyridoxamine 5'-phosphate + Pyruvate  (cytosol)
   Genes: WP_020333718.1 or WP_020334819.1 or (WP_020333718.1 and WP_020334819.1)

34. Pyridoxamine 5'-phosphate oxidase, EC 1.4.3.5
   H2O + O2 + Pyridoxamine 5'-phosphate → Hydrogen peroxide + Ammonium + Pyridoxal 5'-phosphate  (cytosol)
   Genes: WP_014235106.1 or WP_020334188.1

35. Alanine transaminase
   L-Alanine + Pyridoxal 5'-phosphate → Pyridoxamine 5'-phosphate + Pyruvate  (cytosol)
   Genes: WP_020333718.1 or WP_020334819.1 or (WP_020333718.1 and WP_020334819.1)

36. Pyridoxal 5-phosphate phosphatase, EC 3.1.3.74
   H2O + Pyridoxal 5'-phosphate → Phosphate + Pyridoxal  (cytosol)
   Genes: WP_014231921.1 or WP_020333481.1 or WP_020334055.1

37. Pyridoxal kinase, EC 2.7.1.35
   ATP + Pyridoxal → ADP + H+ + Pyridoxal 5'-phosphate  (cytosol)
   Genes: WP_020333481.1

38. Pyridoxine 5-phosphate phosphatase, EC 3.1.3.74
   H2O + Pyridoxine 5'-phosphate → Phosphate + Pyridoxine  (cytosol)
   Genes: WP_020333481.1

39. Pyridoxine kinase, EC 2.7.1.35
   ATP + Pyridoxine → ADP + H+ + Pyridoxine 5'-phosphate  (cytosol)
   Genes: WP_020333481.1

40. Thiazole phosphate synthesis
   ATP + L-Cysteine + 1-deoxy-D-xylulose 5-phosphate + L-Tyrosine → 4-Methyl-5-(2-phosphoethyl)-thiazole + L-Alanine + AMP + CO2 + H+ + H2O + Diphosphate + 4-Hydroxy-benzyl alcohol  (cytosol)
   Genes: WP_014232810.1 or WP_020333701.1 or (WP_014231378.1 and WP_014232522.1) or (WP_014230929.1 and WP_014231021.1 and WP_020333402.1 and WP_024372573.1) or (WP_014230929.1 and WP_020333402.1 and WP_024372572.1 and WP_024372573.1) or (WP_014230929.1 and WP_014231021.1 and WP_020333402.1 and WP_024372572.1 and WP_024372573.1) or (WP_014230929.1 and WP_020333402.1 and WP_020333404.1 and WP_024372572.1 and WP_024372573.1) or (WP_014231021.1 and WP_014232806.1 and WP_020333402.1 and WP_024372572.1 and WP_024372573.1) or (WP_014230929.1 and WP_014231021.1 and WP_020333402.1 and WP_020333404.1 and WP_024372572.1 and WP_024372573.1)

41. Thiamine-phosphate diphosphorylase, EC 2.5.1.3
   2-Methyl-4-amino-5-hydroxymethylpyrimidine diphosphate + 4-Methyl-5-(2-phosphoethyl)-thiazole + H+ → Diphosphate + Thiamin monophosphate  (cytosol)
   Genes: WP_020333406.1 or WP_020335109.1 or WP_020335114.1

42. Thiamine-phosphate kinase, EC 2.7.4.16
   ATP + Thiamin monophosphate → ADP + Thiamine diphosphate  (cytosol)
   Genes: WP_014231021.1 or WP_020333701.1

43. 2-oxoglutarate decarboxylase, EC 4.1.1.71
   2-Oxoglutarate + H+ + Thiamine diphosphate → CO2 + Succinate semialdehyde-thiamin diphosphate anion  (cytosol)
   Genes: WP_020336152.1

44. 2-succinyl-6-hydroxy-2,4-cyclohexadiene 1-carboxylate synthase
   Isochorismate + Succinate semialdehyde-thiamin diphosphate anion → 2-Succinyl-6-hydroxy-2,4-cyclohexadiene-1-carboxylate + Pyruvate + Thiamine diphosphate  (cytosol)
   Genes: WP_020336152.1

45. O-succinylbenzoate-CoA synthase, EC 4.2.1.113
   2-Succinyl-6-hydroxy-2,4-cyclohexadiene-1-carboxylate → H2O + O-Succinylbenzoate  (cytosol)
   Genes: WP_020336155.1

46. O-succinylbenzoate-CoA ligase, EC 6.2.1.26
   ATP + CoA + O-Succinylbenzoate → AMP + Diphosphate + O-Succinylbenzoyl-CoA  (cytosol)
   Genes: WP_020336156.1

47. 1,4-dihydroxy-2-napthoyl-CoA synthase
   H+ + O-Succinylbenzoyl-CoA → 1,4-dihydroxy-2-napthoyl-CoA + H2O  (cytosol)
   Genes: WP_020336154.1

48. 1,4-dihydroxy-2-napthoyl-CoA thioesterase
   1,4-dihydroxy-2-napthoyl-CoA + H2O → CoA + 1,4-Dihydroxy-2-naphthoate + H+  (cytosol)
   Genes: WP_014231359.1

49. Naphthoate synthase, EC 4.1.3.36
   O-Succinylbenzoyl-CoA → CoA + 1,4-Dihydroxy-2-naphthoate  (cytosol)
   Genes: WP_014233705.1 or WP_020336154.1

50. Thiazole phosphate synthesis
   ATP + Dehydroglycine + 1-deoxy-D-xylulose 5-phosphate + H+ + IscS with bound sulfur + NADPH → 4-Methyl-5-(2-phosphoethyl)-thiazole + AMP + CO2 + 2 H2O + IscS sulfur acceptor protein + NADP+ + Diphosphate  (cytosol)
   Genes: WP_020333816.1 or (WP_014230929.1 and WP_014231021.1 and WP_020333402.1) or (WP_014230929.1 and WP_020333402.1 and WP_024372572.1) or (WP_014230929.1 and WP_014231021.1 and WP_020333402.1 and WP_024372572.1) or (WP_014230929.1 and WP_020333402.1 and WP_020333404.1 and WP_024372572.1) or (WP_014230929.1 and WP_014231021.1 and WP_020333402.1 and WP_020333404.1 and WP_024372572.1)

51. ISC Cysteine desulfuration
   L-Cysteine + IscS sulfur acceptor protein → L-Alanine + IscS with bound sulfur  (cytosol)
   Genes: WP_014230929.1 or WP_020333816.1

52. ISC [2Fe-2S] regeneration
   [2Fe-1S] desulfurated iron-sulfur cluster + IscS with bound sulfur + IscU scaffold protein → 4 H+ + IscS sulfur acceptor protein + IscU with bound [2Fe-2S] cluster  (cytosol)
   Genes: WP_020333815.1 or (WP_014230929.1 and WP_014230930.1) or (WP_020333815.1 and WP_020333816.1)

53. ISC [2Fe-2S] Synthesis II
   FADH2 + 2 Fe2+ + 2 IscS with bound sulfur + IscU with bound [2Fe-2S] cluster → FAD + 6 H+ + 2 IscS sulfur acceptor protein + IscU with two bound [2Fe-2S] clusters  (cytosol)
   Genes: WP_020333815.1 or (WP_020333815.1 and WP_020333816.1) or (WP_014230929.1 and WP_014230930.1 and WP_014233338.1)

54. ISC [4Fe-4S] Reduction
   FADH2 + 2 H+ + IscU with two bound [2Fe-2S] clusters → FAD + IscU with bound [4Fe-4S] cluster  (cytosol)
   Genes: WP_014230930.1 or WP_020333815.1 or (WP_020333815.1 and WP_020333816.1)

55. ISC [4Fe-4S] Transfer
   4 H+ + IscU with bound [4Fe-4S] cluster → [4Fe-4S] iron-sulfur cluster + IscU scaffold protein  (cytosol)
   Genes: WP_020333815.1 or (WP_014230930.1 and WP_014230931.1) or (WP_020333815.1 and WP_020333816.1)

56. Lipoate synthase
   [4Fe-4S] iron-sulfur cluster + 2 S-Adenosyl-L-methionine + H+ + NAD+ + Octanoate (protein bound) → [2Fe-2S] iron-sulfur cluster + 2 5'-Deoxyadenosine + 2 Fe2+ + Lipoate (protein bound) + 2 L-Methionine + NADH  (cytosol)
   Genes: WP_014231042.1

57. Biotin synthase
   [2Fe-2S] iron-sulfur cluster + S-Adenosyl-L-methionine + Dethiobiotin → [2Fe-1S] desulfurated iron-sulfur cluster + Biotin + 5'-Deoxyadenosine + H+ + L-Methionine  (cytosol)
   Genes: WP_014231463.1

58. SUF [2Fe-2S] regeneration
   [2Fe-1S] desulfurated iron-sulfur cluster + ATP + H2O + SufBCD scaffold complex + SufSE with bound sulfur → ADP + 5 H+ + Phosphate + SufBCD with bound [2Fe-2S] cluster + SufSE sulfur acceptor complex  (cytosol)
   Genes: WP_020334306.1 or (WP_020334304.1 and WP_020334306.1)

59. SUF [2Fe-2S] Transfer
   4 H+ + SufBCD with bound [2Fe-2S] cluster → [2Fe-2S] iron-sulfur cluster + SufBCD scaffold complex  (cytosol)

60. SUF Cysteine desulfuration
   L-Cysteine + SufSE sulfur acceptor complex → L-Alanine + SufSE with bound sulfur  (cytosol)
   Genes: WP_020334306.1 or (WP_020334304.1 and WP_020334306.1)

61. Biotin synthase, EC 2.8.1.6
   Dethiobiotin + 2 Sulfur ⇌ Biotin + Hydrogen sulfide  (cytosol)

62. 5'-deoxyadenosine nuclosidase
   5'-Deoxyadenosine + H2O → 5'-deoxyribose + Adenine  (cytosol)
   Genes: WP_014230819.1

63. Ferrochelatase, EC 4.99.1.1
   Fe2+ + Protoporphyrin → 2 H+ + Protoheme  (cytosol)
   Genes: WP_020333364.1

64. Sirohydrochlorin ferrochelatase, EC 4.99.1.4
   Fe2+ + Sirohydrochlorin → 3 H+ + Siroheme  (cytosol)
   Genes: WP_020334837.1 or WP_020335811.1

65. ISC [2Fe-2S] Transfer
   4 H+ + IscU with bound [2Fe-2S] cluster → [2Fe-2S] iron-sulfur cluster + IscU scaffold protein  (cytosol)
   Genes: WP_020333815.1 or (WP_014230930.1 and WP_014230931.1) or (WP_020333815.1 and WP_020333816.1)

66. MoaD sulfuration (nadh, assumed)
   IscS with bound sulfur + MoaD Protein with bound AMP + NADH → AMP + IscS sulfur acceptor protein + MoaD Protein with thiocarboxylate + NAD+  (cytosol)
   Genes: WP_020333816.1 or (WP_014230929.1 and WP_020335669.1)

67. Molybdopterin synthase
   Cyclic pyranopterin monophosphate + Cu2+ + 2 MoaD Protein with thiocarboxylate → 5 H+ + 2 MoaD Protein with carboxylate + Molybdopterin  (cytosol)
   Genes: WP_020335667.1 and WP_020335669.1

68. Molybdopterin synthase sulfurylase
   ATP + H+ + MoaD Protein with carboxylate → MoaD Protein with bound AMP + Diphosphate  (cytosol)
   Genes: WP_014232810.1 or WP_020334182.1

69. Molybdopterin adenylyltransferase, EC 2.7.7.75
   ATP + H+ + Molybdopterin → Adenylated molybdopterin + Diphosphate  (cytosol)
   Genes: WP_014232531.1

70. Bis-molybdenum cofactor synthase
   Molybdenum cofactor + Adenylated molybdopterin → AMP + Bis-molybdenum cofactor + Cu2+  (cytosol)
   Genes: WP_020334183.1

71. Bis-molybdopterin guanine dinucleotide synthase (single GDP)
   Bis-molybdenum cofactor + GTP + H+ → Bis-molybdopterin mono-guanine dinucleotide + Diphosphate  (cytosol)
   Genes: WP_020333260.1 or WP_020333264.1

72. Bis-molybdopterin guanine dinucleotide synthase
   Bis-molybdopterin mono-guanine dinucleotide + GTP + H+ → Bis-molybdopterin guanine dinucleotide + Diphosphate  (cytosol)
   Genes: WP_020333260.1 or WP_020333264.1

73. Molybdenum cofactor synthase
   2 H+ + Molybdate + Adenylated molybdopterin → AMP + Cu2+ + H2O + Molybdenum cofactor  (cytosol)
   Genes: WP_020334183.1

74. Gamma-glutamylcysteine synthetase, EC 6.3.2.2
   ATP + L-Cysteine + L-Glutamate → ADP + Gamma-L-Glutamyl-L-cysteine + H+ + Phosphate  (cytosol)
   Genes: WP_020333954.1

75. Glutathione synthetase, EC 6.3.2.3
   ATP + Gamma-L-Glutamyl-L-cysteine + Glycine → ADP + Reduced glutathione + H+ + Phosphate  (cytosol)
   Genes: WP_020333997.1

76. Formaldehyde glutathione ligase (spontaneous), EC 4.4.1.22
   Formaldehyde + Reduced glutathione ⇌ Hydroxymethylglutathione  (cytosol)
   Genes: none (spontaneous)

77. Formaldehyde dehydrogenase, EC 1.1.1, 1.1.1.284
   Hydroxymethylglutathione + NAD+ ⇌ S-Formylglutathione + H+ + NADH  (cytosol)
   Genes: WP_020335086.1 or WP_020336063.1

78. S-Formylglutathione hydralase, EC 3.1.2.12
   S-Formylglutathione + H2O → Formate + Reduced glutathione + H+  (cytosol)
   Genes: WP_020335085.1

79. Glutathione oxidoreductase, EC 1.8.1.7
   Oxidized glutathione + H+ + NADPH ⇌ 2 Reduced glutathione + NADP+  (cytosol)
   Genes: WP_020336250.1

80. Glutamyl-tRNA synthetase, EC 6.1.1.24
   ATP + L-Glutamate + TRNA (Glu) → AMP + L-Glutamyl-tRNA(Glu) + Diphosphate  (cytosol)
   Genes: WP_020333333.1 or WP_020333935.1

81. Glutamyl-tRNA reductase, EC 1.2.1.70
   L-Glutamyl-tRNA(Glu) + H+ + NADPH → L-Glutamate 1-semialdehyde + NADP+ + TRNA (Glu)  (cytosol)
   Genes: WP_020333322.1

82. Glutamate-1-semialdehyde aminotransferase, EC 5.4.3.8
   L-Glutamate 1-semialdehyde ⇌ 5-Amino-4-oxopentanoate  (cytosol)
   Genes: WP_014232904.1

83. Porphobilinogen synthase, EC 4.2.1.24
   2 5-Amino-4-oxopentanoate → H+ + 2 H2O + Porphobilinogen  (cytosol)
   Genes: WP_031779279.1

84. Hydroxymethylbilane synthase, EC 4.3.1.8
   H2O + 4 Porphobilinogen → Hydroxymethylbilane + 4 Ammonium  (cytosol)
   Genes: WP_020334065.1

85. Uroporphyrinogen-III synthase, EC 4.2.1.75
   Hydroxymethylbilane → H2O + Uroporphyrinogen III  (cytosol)
   Genes: WP_014233341.1

86. Uroporphyrinogen methyltransferase, EC 2.1.1.107
   2 S-Adenosyl-L-methionine + Uroporphyrinogen III → 2 S-Adenosyl-L-homocysteine + Dihydrosirohydrochlorin + H+  (cytosol)
   Genes: WP_014233342.1 or WP_020334837.1 or WP_020335811.1

87. Sirohydrochlorin dehydrogenase (NAD), EC 1.3.1.76
   Dihydrosirohydrochlorin + NAD+ → H+ + NADH + Sirohydrochlorin  (cytosol)
   Genes: WP_020334837.1 or WP_020335811.1

88. Uroporphyrinogen decarboxylase (uroporphyrinogen III), EC 4.1.1.37
   4 H+ + Uroporphyrinogen III → 4 CO2 + Coproporphyrinogen III  (cytosol)
   Genes: WP_020334704.1

89. Coproporphyrinogen oxidase (O2 required), EC 1.3.3.3
   Coproporphyrinogen III + 2 H+ + O2 → 2 CO2 + 2 H2O + Protoporphyrinogen IX  (cytosol)
   Genes: WP_020333539.1

90. Protoporphyrinogen oxidase (aerobic), EC 1.3.3.4
   1.5 O2 + Protoporphyrinogen IX → 3 H2O + Protoporphyrin  (cytosol)
   Genes: WP_020333323.1 or WP_020333588.1

91. Protoporphyrinogen oxidase (anaerobic), EC 1.3.3.4
   3 Fumarate + Protoporphyrinogen IX → Protoporphyrin + 3 Succinate  (cytosol)
   Genes: WP_020333588.1

92. Oxygen Independent coproporphyrinogen-III oxidase, EC 1.3.99.22
   2 S-Adenosyl-L-methionine + Coproporphyrinogen III → 2 CO2 + 2 5'-Deoxyadenosine + 2 L-Methionine + Protoporphyrinogen IX  (cytosol)
   Genes: WP_020336290.1 or WP_024372823.1

93. O-Phospho-4-hydroxy-L-threonine:2-oxoglutarate aminotransferase, EC 2.6.1.52
   L-Glutamate + 2-Oxo-3-hydroxy-4-phosphobutanoate ⇌ 2-Oxoglutarate + O-Phospho-4-hydroxy-L-threonine  (cytosol)
   Genes: WP_031779177.1

94. 2-succinyl-5-enolpyruvyl-6-hydroxy-3-cyclohexene-1-carboxylate synthase, EC 2.2.1.9
   2-Oxoglutarate + H+ + Isochorismate → 2-succinyl-5-enolpyruvyl-6-hydroxy-3-cyclohexene-1-carboxylate + CO2  (cytosol)
   Genes: WP_020336152.1

95. 2-succinyl-6-hydroxy-2,4-cyclohexadiene 1-carboxylate synthase, EC 4.2.99.20
   2-succinyl-5-enolpyruvyl-6-hydroxy-3-cyclohexene-1-carboxylate → 2-Succinyl-6-hydroxy-2,4-cyclohexadiene-1-carboxylate + Pyruvate  (cytosol)
   Genes: WP_024372723.1

96. 4-Hydroxy-L-threonine synthase, EC 4.2.3.1
   H2O + O-Phospho-4-hydroxy-L-threonine → 4-Hydroxy-L-threonine + Phosphate  (cytosol)
   Genes: WP_020335912.1

97. 4-Hydroxy-L-threonine kinase, EC 2.7.1
   4-Hydroxy-L-threonine + ATP → ADP + H+ + O-Phospho-4-hydroxy-L-threonine  (cytosol)
   Genes: WP_020335911.1

98. 4-amino-2-methyl-5-phosphomethylpyrimidine synthetase
   5-amino-1-(5-phospho-D-ribosyl)imidazole + H2O → 4-Amino-2-methyl-5-phosphomethylpyrimidine + 2 Formate + 4 H+  (cytosol)
   Genes: WP_020333407.1

99. Phosphomethylpyrimidine kinase, EC 2.7.4.7
   4-Amino-2-methyl-5-phosphomethylpyrimidine + ATP → 2-Methyl-4-amino-5-hydroxymethylpyrimidine diphosphate + ADP  (cytosol)
   Genes: WP_020335114.1

100. 2-Methyl-4-amino-5-hydroxymethylpyrimidine diphosphatase
   2-Methyl-4-amino-5-hydroxymethylpyrimidine diphosphate + H2O → 4-Amino-2-methyl-5-phosphomethylpyrimidine + H+ + Phosphate  (cytosol)
   Genes: WP_014231921.1

101. 4-amino-2-methyl-5-phosphomethylpyrimidine synthetase
   5-amino-1-(5-phospho-D-ribosyl)imidazole + H2O + NAD+ → 4-Amino-2-methyl-5-phosphomethylpyrimidine + 2 Formate + 3 H+ + NADH  (cytosol)
   Genes: WP_020333407.1

102. Aspartate 1-decarboxylase, EC 4.1.1.15
   L-Aspartate + H+ → Beta-Alanine + CO2  (cytosol)
   Genes: WP_020333004.1

103. Pantothenate synthase, EC 6.3.2.1
   Beta-Alanine + ATP + (R)-Pantoate → AMP + H+ + (R)-Pantothenate + Diphosphate  (cytosol)
   Genes: WP_020333938.1

104. Pantothenate kinase, EC 2.7.1.33
   ATP + (R)-Pantothenate → D-4'-Phosphopantothenate + ADP + H+  (cytosol)
   Genes: WP_020334016.1

105. Phosphopantothenate-cysteine ligase, EC 6.3.2.5
   D-4'-Phosphopantothenate + CTP + L-Cysteine → N-((R)-4-Phosphopantothenoyl)-L-cysteine + CMP + H+ + Diphosphate  (cytosol)
   Genes: WP_020335718.1

106. Phosphopantothenoylcysteine decarboxylase, EC 4.1.1.36
   N-((R)-4-Phosphopantothenoyl)-L-cysteine + H+ → CO2 + Pantetheine 4'-phosphate  (cytosol)
   Genes: WP_020335718.1

107. Pantetheine-phosphate adenylyltransferase, EC 2.7.7.3
   ATP + H+ + Pantetheine 4'-phosphate → Dephospho-CoA + Diphosphate  (cytosol)
   Genes: WP_020335722.1

108. Dephospho-CoA kinase, EC 2.7.1.24
   ATP + Dephospho-CoA → ADP + CoA + H+  (cytosol)
   Genes: WP_020333951.1

109. L-aspartate oxidase
   L-Aspartate + Ubiquinone-8 → H+ + Iminoaspartate + Ubiquinol-8  (cytosol)
   Genes: WP_014233002.1

110. L-aspartate oxidase, EC 1.5.99
   L-Aspartate + Fumarate → H+ + Iminoaspartate + Succinate  (cytosol)
   Genes: WP_014233002.1

111. L-aspartate oxidase, EC 1.4.3.16
   L-Aspartate + O2 → H+ + Hydrogen peroxide + Iminoaspartate  (cytosol)
   Genes: WP_014233002.1

112. Biotin synthase (ala-L producing)
   L-Cysteine + Dethiobiotin → L-Alanine + Biotin + 2 H+  (cytosol)
   Genes: WP_014231463.1

113. Biotin synthase, EC 2.8.1.6
   S-Adenosyl-L-methionine + Dethiobiotin + Sulfur → Biotin + 5'-Deoxyadenosine + H+ + L-Methionine  (cytosol)
   Genes: WP_014231463.1

114. Cobinamide adenyltransferase, EC 2.5.1.17
   ATP + Cobinamide + H+ ⇌ Adenosyl cobinamide + Inorganic triphosphate  (cytosol)
   Genes: WP_014232502.1

115. Cob(I)alamin adenosyltransferase, EC 2.5.1.17
   ATP + Cob(I)alamin + H+ ⇌ Adenosylcobalamin + Inorganic triphosphate  (cytosol)
   Genes: WP_014232502.1

116. Cobinamide adenyltransferase
   ATP + Cobinamide + H2O → Adenosyl cobinamide + Phosphate + Diphosphate  (cytosol)
   Genes: WP_014232502.1

117. Cob(I)alamin adenosyltransferase, EC 2.5.1.17
   ATP + Cob(I)alamin + H2O → Adenosylcobalamin + Phosphate + Diphosphate  (cytosol)
   Genes: WP_014232502.1

118. Chorismate pyruvate lyase, EC 4.1.3.40
   Chorismate → 4-Hydroxybenzoate + Pyruvate  (cytosol)
   Genes: WP_020334038.1

119. Cyclic pyranopterin monophosphate synthase, EC 4.1.99.18
   GTP + H2O → Cyclic pyranopterin monophosphate + Diphosphate  (cytosol)
   Genes: WP_014232530.1 and WP_014232532.1

120. 3,4-Dihydroxy-2-butanone-4-phosphate synthase, EC 4.1.99.12
   D-Ribulose 5-phosphate → 3,4-dihydroxy-2-butanone 4-phosphate + Formate + H+  (cytosol)
   Genes: WP_014231011.1 or WP_014233750.1 or WP_020335545.1

121. Riboflavin synthase, EC 2.5.1.78
   4-(1-D-Ribitylamino)-5-aminouracil + 3,4-dihydroxy-2-butanone 4-phosphate → 6,7-Dimethyl-8-(1-D-ribityl)lumazine + 2 H2O + Phosphate  (cytosol)
   Genes: WP_014231012.1 or WP_020333251.1

122. Riboflavin synthase, EC 2.5.1.9
   2 6,7-Dimethyl-8-(1-D-ribityl)lumazine → 4-(1-D-Ribitylamino)-5-aminouracil + Riboflavin  (cytosol)
   Genes: WP_014231012.1 or WP_020333699.1

123. Flavin reductase, EC 1.5.1.41
   H+ + NADPH + Riboflavin → NADP+ + Reduced riboflavin  (cytosol)
   Genes: WP_020333378.1 or WP_020334601.1 or (WP_020334599.1 and WP_020334601.1)

124. Flavin reductase (NAD), EC 1.5.1.41
   H+ + NADH + Riboflavin → NAD+ + Reduced riboflavin  (cytosol)
   Genes: WP_020333378.1

125. Riboflavin kinase, EC 2.7.1.26
   ATP + Riboflavin → ADP + FMN + H+  (cytosol)
   Genes: WP_020335201.1 or WP_020335928.1

126. FMN adenylyltransferase, EC 2.7.7.2
   ATP + FMN + H+ → FAD + Diphosphate  (cytosol)
   Genes: WP_020335928.1

127. FMN reductase, EC 1.5.1.42
   FMN + H+ + NADH → Reduced FMN + NAD+  (cytosol)
   Genes: WP_014233684.1 or WP_020333378.1 or WP_020334193.1

128. FMN reductase, EC 1.5.1.39
   FMN + H+ + NADPH → Reduced FMN + NADP+  (cytosol)
   Genes: WP_014233684.1 or WP_020333378.1 or WP_020334601.1 or (WP_020334599.1 and WP_020334601.1)

129. Erythrose 4-phosphate dehydrogenase, EC 1.2.1.72
   D-Erythrose 4-phosphate + H2O + NAD+ ⇌ 4-Phospho-D-erythronate + 2 H+ + NADH  (cytosol)
   Genes: WP_014232584.1 or WP_014233020.1 or WP_020334051.1

130. Erythronate 4-phosphate (4per) dehydrogenase, EC 1.1.1.290
   4-Phospho-D-erythronate + NAD+ ⇌ H+ + NADH + 2-Oxo-3-hydroxy-4-phosphobutanoate  (cytosol)
   Genes: WP_020334568.1

131. FAD reductase, EC 1.5.1.45
   FAD + H+ + NADH → FADH2 + NAD+  (cytosol)
   Genes: WP_020333378.1

132. FAD reductase, EC 1.5.1.45
   FAD + H+ + NADPH → FADH2 + NADP+  (cytosol)
   Genes: WP_020334601.1 or (WP_020334599.1 and WP_020334601.1)

133. Fe(III) reduction
   FADH2 + 2 Fe3+ → FAD + 2 Fe2+ + 2 H+  (cytosol)
   Genes: WP_020333378.1

134. GDP diphosphokinase, EC 2.7.6.5
   ATP + GDP → AMP + H+ + Guanosine 3',5'-bis(diphosphate)  (cytosol)
   Genes: WP_014230559.1 or WP_014232988.1

135. Guanosine-3',5'-bis(diphosphate) 3'-diphosphatase, EC 3.1.7.2
   H2O + Guanosine 3',5'-bis(diphosphate) → GDP + Diphosphate  (cytosol)
   Genes: WP_014230559.1

136. Glutathione hydralase (periplasmic), EC 3.4.19, 3.4.19.13
   Reduced glutathione + H2O → Cys-Gly + L-Glutamate  (periplasm)
   Genes: WP_024372667.1

137. GTP cyclohydrolase I, EC 3.5.4.16
   GTP + H2O → 2-Amino-4-hydroxy-6-(erythro-1,2,3-trihydroxypropyl)dihydropteridine triphosphate + Formate + H+  (cytosol)
   Genes: WP_014233818.1

138. Dihydroneopterin triphosphate pyrophosphatase, EC 3.6.1.67
   2-Amino-4-hydroxy-6-(erythro-1,2,3-trihydroxypropyl)dihydropteridine triphosphate + H2O → Dihydroneopterin monophosphate + H+ + Diphosphate  (cytosol)
   Genes: WP_005381953.1 or WP_014230810.1 or WP_020333284.1 or WP_020333387.1

139. Dihydroneopterin monophosphate dephosphorylase, EC 3.6.1.-
   Dihydroneopterin monophosphate + H2O → Dihydroneopterin + Phosphate  (cytosol)
   Genes: WP_005381953.1 or WP_020333284.1 or WP_020333387.1

140. Dihydroneopterin aldolase reversible, EC 4.1.2.25
   Dihydroneopterin ⇌ 6-hydroxymethyl dihydropterin + Glycolaldehyde  (cytosol)
   Genes: WP_014230757.1

141. 6-hydroxymethyl-dihydropterin pyrophosphokinase, EC 2.7.6.3
   6-hydroxymethyl dihydropterin + ATP → 6-hydroxymethyl-dihydropterin pyrophosphate + AMP + H+  (cytosol)
   Genes: WP_014232935.1 or WP_020335867.1

142. GTP cyclohydrolase II (25drapp), EC 3.5.4.25
   GTP + 3 H2O → 2,5-Diamino-6-(ribosylamino)-4-(3H)-pyrimidinone 5'-phosphate + Formate + 2 H+ + Diphosphate  (cytosol)
   Genes: WP_020335545.1

143. Diaminohydroxyphosphoribosylaminopryrimidine deaminase (25drapp), EC 3.5.4.26
   2,5-Diamino-6-(ribosylamino)-4-(3H)-pyrimidinone 5'-phosphate + H+ + H2O → 5-Amino-6-(5'-phosphoribosylamino)uracil + Ammonium  (cytosol)
   Genes: WP_014234077.1 or WP_020333698.1

144. 5-amino-6-(5-phosphoribosylamino)uracil reductase, EC 1.1.1.193
   5-Amino-6-(5'-phosphoribosylamino)uracil + H+ + NADPH → 5-Amino-6-(5'-phosphoribitylamino)uracil + NADP+  (cytosol)
   Genes: WP_014234077.1 or WP_020333698.1

145. Pyrimidine phosphatase, EC 3.1.3.-
   5-Amino-6-(5'-phosphoribitylamino)uracil + H2O → 4-(1-D-Ribitylamino)-5-aminouracil + Phosphate  (cytosol)

146. GTP diphosphokinase, EC 2.7.6.5
   ATP + GTP → AMP + Guanosine 3'-diphosphate 5'-triphosphate + H+  (cytosol)
   Genes: WP_014232988.1

147. Guanosine 3'-diphosphate 5'-triphosphate 3'-diphosphatase, EC 3.1.7.2
   Guanosine 3'-diphosphate 5'-triphosphate + H2O → GTP + Diphosphate  (cytosol)
   Genes: WP_014230559.1

148. Guanosine-5'-triphosphate,3'-diphosphate diphosphatase, EC 3.6.1.40
   Guanosine 3'-diphosphate 5'-triphosphate + H2O → H+ + Phosphate + Guanosine 3',5'-bis(diphosphate)  (cytosol)
   Genes: WP_014230908.1 or WP_014233350.1

149. Hydroxyethylthiazole kinase, EC 2.7.1.50
   4-Methyl-5-(2-hydroxyethyl)-thiazole + ATP → 4-Methyl-5-(2-phosphoethyl)-thiazole + ADP + H+  (cytosol)
   Genes: WP_020335110.1

150. Hydroxymethylpyrimidine kinase (ATP), EC 2.7.1.49
   4-Amino-5-hydroxymethyl-2-methylpyrimidine + ATP → 4-Amino-2-methyl-5-phosphomethylpyrimidine + ADP + H+  (cytosol)
   Genes: WP_020333481.1 or WP_020335114.1 or WP_024372734.1

151. Isochorismate synthase, EC 5.4.4.2
   Chorismate ⇌ Isochorismate  (cytosol)
   Genes: WP_024372724.1 or WP_024372726.1

152. Isochorismatase, EC 3.3.2.1
   H2O + Isochorismate → 2,3-Dihydro-2,3-dihydroxybenzoate + Pyruvate  (cytosol)
   Genes: WP_020336120.1

153. 2,3-dihydro-2,3-dihydroxybenzoate dehydrogenase, EC 1.3.1.28
   2,3-Dihydro-2,3-dihydroxybenzoate + NAD+ ⇌ 2,3-Dihydroxybenzoate + H+ + NADH  (cytosol)
   Genes: WP_020336115.1

154. 2,3-dihydroxybenzoate adenylate synthase, EC 2.7.7.58
   2,3-Dihydroxybenzoate + ATP + H+ → (2,3-Dihydroxybenzoyl)adenylate + Diphosphate  (cytosol)
   Genes: WP_024372725.1

155. Enterochelin synthase
   3 (2,3-Dihydroxybenzoyl)adenylate + 3 L-seryl-AMP → 6 AMP + Enterochelin + 9 H+  (cytosol)
   Genes: WP_020336123.1

156. Enterochelin synthase
   3 (2,3-Dihydroxybenzoyl)adenylate + 3 L-seryl-AMP → 6 AMP + Enterochelin + 6 H+  (cytosol)
   Genes: WP_020336123.1

157. Lipoyl(octanoyl) transferase
   H+ + Octanoyl-ACP (n-C8:0ACP) → Acyl carrier protein + Octanoate (protein bound)  (cytosol)
   Genes: WP_014231043.1

158. 3-methyl-2-oxobutanoate hydroxymethyltransferase, EC 2.1.2.11
   3-Methyl-2-oxobutanoate + H2O + 5,10-Methylenetetrahydrofolate → 2-Dehydropantoate + 5,6,7,8-Tetrahydrofolate  (cytosol)
   Genes: WP_020333937.1

159. 2-dehydropantoate 2-reductase, EC 1.1.1.169
   2-Dehydropantoate + H+ + NADPH → NADP+ + (R)-Pantoate  (cytosol)
   Genes: WP_020334303.1 or WP_020336240.1 or WP_020336380.1

160. NAD diphosphatase, EC 3.6.1.9
   H2O + NAD+ → AMP + 2 H+ + NMN  (cytosol)
   Genes: WP_020333353.1 or WP_020334705.1

161. NAD kinase, EC 2.7.1.23
   ATP + NAD+ → ADP + H+ + NADP+  (cytosol)
   Genes: WP_014230981.1

162. NAD synthase (nh3), EC 6.3.1.5
   ATP + Deamino-NAD+ + Ammonium → AMP + H+ + NAD+ + Diphosphate  (cytosol)
   Genes: WP_020333748.1 or WP_020335374.1

163. Nmn hydrolysis, EC 3.1.3.5
   H2O + NMN → Phosphate + N Ribosylnicotinamide C11H15N2O5  (extracellular space)
   Genes: WP_014232353.1 or WP_020334599.1

164. Nicotinamidase, EC 3.5.1.19
   H2O + Nicotinamide → Nicotinate + Ammonium  (cytosol)
   Genes: WP_020334401.1

165. Nicotinic acid mononucleotide pyrophosphorylase, EC 6.3.4.21
   ATP + H2O + Nicotinate + 5-Phospho-alpha-D-ribose 1-diphosphate → ADP + Nicotinate D-ribonucleotide + Phosphate + Diphosphate  (cytosol)
   Genes: WP_024373014.1

166. Octanoate non-lipoylated apo domain ligase
   ATP + H+ + Octanoate (n-C8:0) → AMP + Octanoate (protein bound) + Diphosphate  (cytosol)
   Genes: WP_014232863.1

167. Pyridoxamine kinase, EC 2.7.1.35
   ATP + Pyridoxamine → ADP + H+ + Pyridoxamine 5'-phosphate  (cytosol)
   Genes: WP_020333481.1

168. (L-seryl)adenylate synthase
   ATP + H+ + L-Serine ⇌ Diphosphate + L-seryl-AMP  (cytosol)
   Genes: WP_020336121.1

169. Thiamine kinase, EC 2.7.1.89
   ATP + Thiamin → ADP + H+ + Thiamin monophosphate  (cytosol)
   Genes: WP_020332842.1

170. Tyrosine lyase, EC 4.1.99.19
   S-Adenosyl-L-methionine + NADPH + L-Tyrosine → P-Cresol + 5'-Deoxyadenosine + Dehydroglycine + H+ + L-Methionine + NADP+  (cytosol)
   Genes: WP_024372573.1

Genes: WP_014231921.1, WP_020335911.1, WP_020335912.1, WP_014230819.1, WP_020335636.1, WP_024372812.1, WP_014233193.1, WP_020335521.1, WP_020333718.1, WP_020334819.1, WP_014230498.1, WP_014230655.1, WP_014235069.1, WP_020333407.1, WP_014234077.1, WP_020333698.1, WP_020333004.1, WP_014233002.1, WP_020334183.1, WP_020333260.1, WP_020333264.1, WP_014231463.1, WP_014232502.1, WP_020333321.1, WP_020334038.1, WP_014232530.1, WP_014232532.1, WP_020333539.1, WP_020336290.1, WP_024372823.1, WP_014231011.1, WP_014233750.1, WP_020335545.1, WP_020336115.1, WP_024372725.1, WP_014230714.1, WP_020334565.1, WP_020335798.1, WP_014230700.1, WP_020336154.1, WP_014231359.1, WP_014230757.1, WP_020333908.1, WP_014231017.1, WP_014232467.1, WP_020335931.1, WP_005381953.1, WP_020333284.1, WP_020333387.1, WP_014230810.1, WP_020333951.1, WP_020334303.1, WP_020336240.1, WP_020336380.1, WP_020335145.1, WP_014231016.1, WP_014232584.1, WP_014233020.1, WP_020334051.1, WP_020336123.1, WP_020333378.1, WP_020334601.1, WP_020334599.1, WP_020335086.1, WP_020336063.1, WP_020333364.1, WP_020335928.1, WP_014233684.1, WP_020334193.1, WP_014232904.1, WP_014230559.1, WP_014232988.1, WP_020333954.1, WP_020333322.1, WP_020333333.1, WP_020333935.1, WP_020336250.1, WP_024372667.1, WP_020333997.1, WP_014233818.1, WP_014230908.1, WP_014233350.1, WP_020334037.1, WP_014234638.1, WP_020336008.1, WP_020335110.1, WP_020334065.1, WP_020333481.1, WP_020335114.1, WP_024372734.1, WP_014232935.1, WP_020335867.1, WP_020333815.1, WP_014230929.1, WP_014230930.1, WP_020333816.1, WP_014233338.1, WP_014230931.1, WP_024372724.1, WP_024372726.1, WP_020336120.1, WP_020334385.1, WP_014231043.1, WP_014231042.1, WP_014230940.1, WP_014233608.1, WP_014230845.1, WP_014231139.1, WP_014232982.1, WP_020333970.1, WP_020335669.1, WP_020333937.1, WP_014232531.1, WP_020335667.1, WP_014232810.1, WP_020334182.1, WP_020333353.1, WP_020334705.1, WP_014230981.1, WP_020333748.1, WP_020335374.1, WP_024373014.1, WP_014232353.1, WP_020334401.1, WP_020333946.1, WP_014233705.1, WP_014230710.1, WP_014232863.1, WP_031779177.1, WP_020333380.1, WP_020336278.1, WP_020336152.1, WP_020333938.1, WP_014235106.1, WP_020334188.1, WP_020335840.1, WP_020333976.1, WP_020334568.1, WP_020334016.1, WP_031779279.1, WP_020335718.1, WP_020333323.1, WP_020333588.1, WP_020335722.1, WP_020334055.1, WP_020332896.1, WP_020335201.1, WP_014231012.1, WP_020333251.1, WP_020333699.1, WP_020334306.1, WP_020334304.1, WP_020336121.1, WP_020335085.1, WP_024372723.1, WP_020334837.1, WP_020335811.1, WP_020336156.1, WP_020336155.1, WP_020333701.1, WP_014231378.1, WP_014232522.1, WP_014231021.1, WP_020333402.1, WP_024372573.1, WP_024372572.1, WP_020333404.1, WP_014232806.1, WP_020332842.1, WP_020333406.1, WP_020335109.1, WP_014232761.1, WP_014233342.1, WP_014233341.1, WP_020334704.1

Subsystem: Cofactor and Prosthetic Group Biosynthesis